# Pavir.9NG379100 targets (part 1 of 2)

Organism: Panicum virgatum
Source: PlantRegMap

Genes with the motif in their promoter (2700):
Pavir.1NG258900, Pavir.2NG027900, Pavir.4NG019100, Pavir.2NG096000, Pavir.2KG170900, Pavir.5NG456800, Pavir.9NG189000, Pavir.5NG071500, Pavir.1KG032900, Pavir.6NG022000, Pavir.9NG365300, Pavir.9KG009700, Pavir.2KG470700, Pavir.8KG376300, Pavir.9NG755500, Pavir.2KG155100, Pavir.6KG004900, Pavir.6NG256800, Pavir.4NG301100, Pavir.2KG170000, Pavir.9NG535400, Pavir.9NG525300, Pavir.7NG319500, Pavir.3NG249500, Pavir.2KG550400,
Pavir.7KG340800, Pavir.4NG300800, Pavir.7NG215100, Pavir.6KG160700, Pavir.3NG082000, Pavir.5NG519300, Pavir.1KG124900, Pavir.5NG496800, Pavir.9NG169100, Pavir.9NG194200, Pavir.5NG212700, Pavir.8NG033300, Pavir.9NG180500, Pavir.5NG163700, Pavir.5KG780300, Pavir.8NG096100, Pavir.1NG279100, Pavir.3KG108300, Pavir.2NG290300, Pavir.3KG014500, Pavir.3KG480000, Pavir.9NG079100, Pavir.2NG604700, Pavir.3KG114500, Pavir.J672000,
Pavir.2KG308500, Pavir.5KG111900, Pavir.9NG553100, Pavir.1KG115300, Pavir.6NG093200, Pavir.1KG137500, Pavir.1NG430300, Pavir.1NG400800, Pavir.9KG429500, Pavir.9NG218700, Pavir.7KG015100, Pavir.1KG113300, Pavir.2NG421200, Pavir.9NG275000, Pavir.7KG316800, Pavir.4NG179200, Pavir.3NG107000, Pavir.J038800, Pavir.5NG167400, Pavir.7NG142700, Pavir.7NG251900, Pavir.2NG084500, Pavir.2NG199700, Pavir.J661500, Pavir.5KG768500,
Pavir.9NG037400, Pavir.3KG462900, Pavir.5NG101000, Pavir.2NG225500, Pavir.2NG192800, Pavir.7NG117100, Pavir.8KG365000, Pavir.6NG196800, Pavir.4NG313700, Pavir.6KG097800, Pavir.9NG831900, Pavir.5KG222500, Pavir.8NG252000, Pavir.9KG324800, Pavir.2KG158400, Pavir.6KG247200, Pavir.7KG403800, Pavir.6KG057000, Pavir.1KG207000, Pavir.2NG390000, Pavir.1NG321500, Pavir.3KG393500, Pavir.8KG270800, Pavir.8KG055000, Pavir.4KG119900,
Pavir.2KG398200, Pavir.4NG335900, Pavir.2KG553300, Pavir.4NG106500, Pavir.2NG092800, Pavir.6NG093100, Pavir.1NG300300, Pavir.5NG140100, Pavir.J375500, Pavir.6NG324200, Pavir.5NG216600, Pavir.1KG402000, Pavir.5KG736700, Pavir.7NG195200, Pavir.5KG066700, Pavir.2NG193100, Pavir.4KG319600, Pavir.1KG059900, Pavir.6KG267000, Pavir.5NG085000, Pavir.5NG130600, Pavir.6KG265300, Pavir.6KG203200, Pavir.7NG169200, Pavir.2KG246900,
Pavir.5KG201800, Pavir.1KG402100, Pavir.8NG349700, Pavir.2NG258900, Pavir.1KG240700, Pavir.7KG323300, Pavir.4KG127800, Pavir.6NG080200, Pavir.5NG395100, Pavir.1NG520800, Pavir.9KG166700, Pavir.7KG096400, Pavir.2KG048400, Pavir.2NG283000, Pavir.1NG264600, Pavir.2NG356000, Pavir.5KG470400, Pavir.5KG323200, Pavir.1NG394600, Pavir.3NG065800, Pavir.7KG239700, Pavir.J109200, Pavir.5KG080900, Pavir.9KG365600, Pavir.3NG251000,
Pavir.5KG442800, Pavir.1KG451100, Pavir.2NG565900, Pavir.1NG306200, Pavir.8KG205200, Pavir.J551200, Pavir.9KG220900, Pavir.9KG392800, Pavir.3NG153100, Pavir.4NG053400, Pavir.1NG182900, Pavir.1KG372700, Pavir.5KG401000, Pavir.9NG486800, Pavir.6NG182300, Pavir.5NG077600, Pavir.5NG201700, Pavir.9NG843500, Pavir.9NG264800, Pavir.3KG257400, Pavir.7NG393900, Pavir.2NG213600, Pavir.8NG114700, Pavir.7KG326700, Pavir.7KG250600,
Pavir.1NG251000, Pavir.3KG373900, Pavir.2KG214100, Pavir.5KG221700, Pavir.1NG392600, Pavir.4NG297300, Pavir.3KG322000, Pavir.J257600, Pavir.4KG325400, Pavir.2KG013700, Pavir.2KG136200, Pavir.1NG156200, Pavir.9KG049200, Pavir.4KG299400, Pavir.8KG372500, Pavir.5KG278700, Pavir.2NG499100, Pavir.4NG072200, Pavir.5NG171900, Pavir.9NG595800, Pavir.5KG579600, Pavir.J459500, Pavir.9NG706000, Pavir.4NG241800, Pavir.1NG068600,
Pavir.1KG115800, Pavir.6KG357800, Pavir.1NG212000, Pavir.1NG457200, Pavir.3KG249500, Pavir.1KG490700, Pavir.2NG031300, Pavir.3NG061800, Pavir.7NG205600, Pavir.4NG248400, Pavir.7NG011100, Pavir.5NG304800, Pavir.6KG144300, Pavir.J663700, Pavir.6NG089300, Pavir.5NG546200, Pavir.1NG132600, Pavir.4NG080600, Pavir.2KG473500, Pavir.J170400, Pavir.3KG058700, Pavir.8NG218400, Pavir.4NG250400, Pavir.5KG254600, Pavir.2NG380300,
Pavir.1KG161100, Pavir.7KG355400, Pavir.7NG000400, Pavir.2KG438000, Pavir.8NG193800, Pavir.7NG138200, Pavir.3KG261900, Pavir.6NG087000, Pavir.2KG070100, Pavir.2NG167500, Pavir.2NG449700, Pavir.2NG470700, Pavir.5NG380800, Pavir.3KG564700, Pavir.5NG250700, Pavir.5NG136900, Pavir.1NG235200, Pavir.2KG439700, Pavir.5NG070200, Pavir.J409600, Pavir.2KG143200, Pavir.9KG643300, Pavir.1NG437700, Pavir.5KG330500, Pavir.5KG468500,
Pavir.J568200, Pavir.5NG516000, Pavir.6KG321800, Pavir.8NG036500, Pavir.8KG200100, Pavir.3NG215200, Pavir.9KG626900, Pavir.6NG227400, Pavir.J538200, Pavir.5KG351800, Pavir.7NG319200, Pavir.9NG187400, Pavir.1KG047500, Pavir.8NG297700, Pavir.J437900, Pavir.4NG177900, Pavir.1KG294700, Pavir.9NG732800, Pavir.5NG222100, Pavir.9NG148900, Pavir.3KG213600, Pavir.5KG185000, Pavir.J164300, Pavir.9KG205500, Pavir.4NG095600,
Pavir.J687400, Pavir.2NG438800, Pavir.5KG115800, Pavir.9NG078400, Pavir.3NG261400, Pavir.5NG515300, Pavir.9NG226000, Pavir.4NG134000, Pavir.2KG514500, Pavir.6NG180200, Pavir.3KG402300, Pavir.9KG386600, Pavir.6NG094600, Pavir.5KG771200, Pavir.J396100, Pavir.J641300, Pavir.5NG092100, Pavir.J168800, Pavir.8KG150100, Pavir.J624800, Pavir.9KG131400, Pavir.4KG234400, Pavir.1KG050600, Pavir.7NG032200, Pavir.5KG425100,
Pavir.3NG279600, Pavir.9KG454100, Pavir.5NG450300, Pavir.5NG192100, Pavir.5NG177100, Pavir.2KG270600, Pavir.7KG298400, Pavir.8NG351500, Pavir.2KG388800, Pavir.6NG067100, Pavir.7KG216100, Pavir.7KG246600, Pavir.J615000, Pavir.7KG137500, Pavir.8KG119300, Pavir.3KG017900, Pavir.4KG280400, Pavir.2KG563800, Pavir.J690400, Pavir.6KG155000, Pavir.9NG799600, Pavir.9NG694900, Pavir.4KG354700, Pavir.6KG016900, Pavir.1NG251400,
Pavir.2KG080500, Pavir.5NG049300, Pavir.9NG088500, Pavir.2NG111200, Pavir.9KG577100, Pavir.1KG114100, Pavir.5NG047800, Pavir.8NG347300, Pavir.J174900, Pavir.7NG422600, Pavir.8NG118200, Pavir.5KG072800, Pavir.5KG694400, Pavir.9KG493100, Pavir.9KG232000, Pavir.5NG059300, Pavir.6KG261600, Pavir.5NG407000, Pavir.3NG313200, Pavir.1KG556800, Pavir.2NG399100, Pavir.5KG104300, Pavir.1KG419400, Pavir.5NG502200, Pavir.1NG203500,
Pavir.1KG471600, Pavir.6NG265200, Pavir.4KG357700, Pavir.2NG470600, Pavir.5KG338300, Pavir.3KG103300, Pavir.6NG017400, Pavir.7NG119000, Pavir.3NG072400, Pavir.4KG224800, Pavir.4NG274700, Pavir.2KG286500, Pavir.6NG006400, Pavir.2KG065500, Pavir.5NG041900, Pavir.8KG149200, Pavir.6KG157000, Pavir.5NG239500, Pavir.J249600, Pavir.4NG138900, Pavir.2KG242200, Pavir.8KG365400, Pavir.4NG008300, Pavir.7NG391500, Pavir.5NG453100,
Pavir.1NG119300, Pavir.9KG636000, Pavir.8KG206100, Pavir.8NG105900, Pavir.2NG111300, Pavir.2KG526500, Pavir.7KG389000, Pavir.2NG526000, Pavir.9KG256200, Pavir.2NG037600, Pavir.3KG366300, Pavir.8NG278800, Pavir.6NG139200, Pavir.7NG402200, Pavir.8KG271900, Pavir.5NG148700, Pavir.1NG431100, Pavir.3KG034600, Pavir.6KG120400, Pavir.5NG135600, Pavir.6NG185500, Pavir.7KG163000, Pavir.2KG123600, Pavir.1NG007700, Pavir.1NG123500,
Pavir.7KG167600, Pavir.1KG485300, Pavir.1NG230000, Pavir.2NG581500, Pavir.9KG269800, Pavir.8NG307200, Pavir.2KG270800, Pavir.7KG026600, Pavir.5NG045700, Pavir.7KG099600, Pavir.9NG023500, Pavir.9NG276100, Pavir.8NG229500, Pavir.4KG028900, Pavir.2KG093200, Pavir.7KG006700, Pavir.9KG077800, Pavir.1NG066800, Pavir.9NG411900, Pavir.5KG032600, Pavir.2NG107200, Pavir.9KG610100, Pavir.5NG330800, Pavir.3KG491100, Pavir.9NG813600,
Pavir.1NG295700, Pavir.7NG018200, Pavir.8NG084400, Pavir.2KG361800, Pavir.2KG014800, Pavir.7KG039100, Pavir.7NG167500, Pavir.6KG276300, Pavir.5KG235100, Pavir.8NG171500, Pavir.5KG012900, Pavir.5KG779500, Pavir.8NG253900, Pavir.9NG851200, Pavir.J680700, Pavir.3NG160900, Pavir.4KG282200, Pavir.5NG338500, Pavir.7NG410500, Pavir.3KG155900, Pavir.3KG437000, Pavir.2KG243600, Pavir.1NG452500, Pavir.4NG230400, Pavir.4NG085900,
Pavir.9KG550900, Pavir.8KG306300, Pavir.8NG218600, Pavir.2NG175600, Pavir.4NG325900, Pavir.6NG327700, Pavir.3KG122500, Pavir.6NG224200, Pavir.8KG063000, Pavir.3NG094900, Pavir.J225200, Pavir.1NG111700, Pavir.2NG165000, Pavir.9KG605400, Pavir.6KG222800, Pavir.8NG333300, Pavir.9KG090300, Pavir.7KG295900, Pavir.9NG096900, Pavir.8KG191500, Pavir.8KG398800, Pavir.1NG340900, Pavir.4KG099500, Pavir.9KG033200, Pavir.J714100,
Pavir.1NG053400, Pavir.6KG168400, Pavir.1KG352400, Pavir.3KG164700, Pavir.7NG437500, Pavir.7NG031800, Pavir.9KG136600, Pavir.1KG295400, Pavir.2KG008900, Pavir.5NG025400, Pavir.2NG598300, Pavir.9KG104900, Pavir.4KG326400, Pavir.8KG248200, Pavir.6KG394800, Pavir.3KG278200, Pavir.5NG617900, Pavir.6KG202400, Pavir.9NG345200, Pavir.9NG537400, Pavir.4NG228500, Pavir.J394600, Pavir.5NG597100, Pavir.3KG500400, Pavir.5KG510100,
Pavir.1KG333000, Pavir.5KG029400, Pavir.4KG255400, Pavir.9NG743800, Pavir.1NG363500, Pavir.4KG010300, Pavir.8KG281400, Pavir.6KG069500, Pavir.5KG385400, Pavir.9KG027400, Pavir.2KG407100, Pavir.3NG216300, Pavir.3KG368100, Pavir.9NG725400, Pavir.8KG195800, Pavir.9NG755400, Pavir.5KG292900, Pavir.5NG027500, Pavir.6NG046100, Pavir.7NG370100, Pavir.9NG053800, Pavir.5KG584500, Pavir.2NG147700, Pavir.9NG599100, Pavir.3KG015500,
Pavir.5NG090300, Pavir.7NG183100, Pavir.7KG022700, Pavir.5KG300600, Pavir.3KG248000, Pavir.2NG157600, Pavir.9NG205100, Pavir.2KG324500, Pavir.2KG127500, Pavir.6KG285000, Pavir.2NG550400, Pavir.J224100, Pavir.8KG135100, Pavir.2NG380900, Pavir.3KG086600, Pavir.1KG197000, Pavir.J524800, Pavir.5KG233800, Pavir.5NG164300, Pavir.5KG533900, Pavir.J569800, Pavir.5KG317700, Pavir.2NG065900, Pavir.1KG039400, Pavir.5NG438900,
Pavir.5KG477500, Pavir.J591600, Pavir.5KG534400, Pavir.8NG287500, Pavir.5KG507400, Pavir.1KG251600, Pavir.6KG131900, Pavir.3KG306400, Pavir.6KG340600, Pavir.3KG433400, Pavir.9KG082900, Pavir.J493600, Pavir.5KG376900, Pavir.7KG370200, Pavir.8NG059600, Pavir.9NG584500, Pavir.1KG002000, Pavir.2NG000400, Pavir.1KG146400, Pavir.2NG019600, Pavir.8NG057800, Pavir.5NG006600, Pavir.9NG557300, Pavir.6NG161100, Pavir.4KG331200,
Pavir.4NG167400, Pavir.5KG384400, Pavir.1NG237700, Pavir.2KG106000, Pavir.1NG491000, Pavir.1NG336800, Pavir.6KG290200, Pavir.2KG156200, Pavir.4KG106400, Pavir.9KG311300, Pavir.9NG690900, Pavir.6NG251200, Pavir.J524000, Pavir.3NG034300, Pavir.5KG305800, Pavir.1KG350000, Pavir.1NG287700, Pavir.2NG140100, Pavir.J686200, Pavir.5KG121100, Pavir.1NG063700, Pavir.5KG676900, Pavir.9KG641900, Pavir.9NG559800, Pavir.7KG336400,
Pavir.3KG405000, Pavir.4NG221300, Pavir.7KG065600, Pavir.3NG270400, Pavir.4NG004500, Pavir.6NG325500, Pavir.9KG625100, Pavir.7KG083300, Pavir.4KG212500, Pavir.4NG221400, Pavir.7NG265000, Pavir.2KG321800, Pavir.9NG099600, Pavir.9KG535700, Pavir.7NG021100, Pavir.6NG193500, Pavir.7NG237500, Pavir.J075700, Pavir.3KG451200, Pavir.5KG387800, Pavir.6KG311800, Pavir.5NG033300, Pavir.3KG203700, Pavir.5NG192700, Pavir.7KG064000,
Pavir.7KG272600, Pavir.9NG452300, Pavir.6KG329800, Pavir.2NG178900, Pavir.1NG028400, Pavir.3KG363400, Pavir.9NG541600, Pavir.4KG211400, Pavir.3NG201300, Pavir.2NG455600, Pavir.6KG042100, Pavir.J472900, Pavir.3NG051000, Pavir.8NG242600, Pavir.2NG352300, Pavir.9NG103300, Pavir.5KG170400, Pavir.7NG325900, Pavir.9NG698200, Pavir.1NG460300, Pavir.7NG374100, Pavir.8KG100700, Pavir.2KG511900, Pavir.9NG015700, Pavir.4NG295500,
Pavir.2NG097400, Pavir.6KG330900, Pavir.6NG326600, Pavir.8NG239800, Pavir.9NG742600, Pavir.2KG169200, Pavir.1KG476400, Pavir.J122200, Pavir.8NG177100, Pavir.2NG615300, Pavir.5KG327200, Pavir.5NG051000, Pavir.1NG038100, Pavir.J543800, Pavir.1NG212300, Pavir.6NG054600, Pavir.9NG550100, Pavir.2KG553400, Pavir.3KG311100, Pavir.3NG103400, Pavir.1NG448000, Pavir.7NG326100, Pavir.7KG216900, Pavir.9NG482600, Pavir.6KG084200,
Pavir.7KG000500, Pavir.6KG003600, Pavir.3KG219800, Pavir.2KG201100, Pavir.1KG189200, Pavir.8NG097100, Pavir.5KG207700, Pavir.9NG594500, Pavir.J715300, Pavir.3KG110600, Pavir.6NG305300, Pavir.5KG487100, Pavir.1KG337800, Pavir.5NG497100, Pavir.2NG127900, Pavir.6KG147000, Pavir.6NG216800, Pavir.1KG262000, Pavir.8KG123100, Pavir.6KG399900, Pavir.8NG166400, Pavir.8NG170500, Pavir.7NG371400, Pavir.6KG289500, Pavir.2NG398200,
Pavir.5KG682200, Pavir.9KG102600, Pavir.5KG453400, Pavir.9KG636100, Pavir.9KG601000, Pavir.4NG186800, Pavir.7KG269600, Pavir.9KG562500, Pavir.2KG470100, Pavir.3KG344300, Pavir.9NG692300, Pavir.5KG446900, Pavir.5NG249400, Pavir.1NG120000, Pavir.9NG563900, Pavir.1KG105200, Pavir.4KG337400, Pavir.3KG199900, Pavir.1NG072900, Pavir.3KG215200, Pavir.9KG530000, Pavir.2NG497500, Pavir.6NG009600, Pavir.1KG512100, Pavir.1NG373800,
Pavir.8NG110000, Pavir.2NG393400, Pavir.4NG059500, Pavir.2NG105400, Pavir.1NG480600, Pavir.9NG659300, Pavir.2NG053800, Pavir.6KG262700, Pavir.3NG257900, Pavir.2NG006500, Pavir.9KG642500, Pavir.4KG283400, Pavir.4KG230700, Pavir.J243500, Pavir.7KG073400, Pavir.5KG484100, Pavir.1NG098700, Pavir.3KG370800, Pavir.7KG201700, Pavir.6NG252400, Pavir.4KG214100, Pavir.1KG305000, Pavir.9NG612900, Pavir.5KG585300, Pavir.3KG495300,
Pavir.4KG095500, Pavir.5NG632600, Pavir.4KG259800, Pavir.7NG200800, Pavir.5KG032100, Pavir.J703600, Pavir.1KG558400, Pavir.1KG278900, Pavir.9KG076600, Pavir.7NG305900, Pavir.6KG203700, Pavir.6KG039700, Pavir.4KG043300, Pavir.1NG211500, Pavir.3NG155700, Pavir.9NG675400, Pavir.9KG211700, Pavir.4NG164300, Pavir.1KG161400, Pavir.8KG183100, Pavir.8KG050800, Pavir.9NG663100, Pavir.1NG195100, Pavir.5NG039000, Pavir.J092400,
Pavir.8KG369700, Pavir.4NG149200, Pavir.1NG241000, Pavir.4KG265600, Pavir.7NG189900, Pavir.2KG066400, Pavir.6KG183800, Pavir.4KG097900, Pavir.8KG050000, Pavir.3KG007600, Pavir.5KG149500, Pavir.5NG284200, Pavir.2KG396200, Pavir.1NG496200, Pavir.1KG353900, Pavir.4KG398200, Pavir.2KG354400, Pavir.8KG021500, Pavir.4KG219000, Pavir.J304900, Pavir.9NG766000, Pavir.7KG067700, Pavir.8KG349500, Pavir.7KG381000, Pavir.2NG617500,
Pavir.1KG096100, Pavir.9NG767300, Pavir.4NG008000, Pavir.6KG089500, Pavir.9NG844000, Pavir.J553700, Pavir.5KG556700, Pavir.3NG308100, Pavir.5NG153300, Pavir.2NG627600, Pavir.7KG211100, Pavir.9KG339100, Pavir.9KG398900, Pavir.8KG282900, Pavir.8NG038800, Pavir.4NG248800, Pavir.2NG438100, Pavir.1KG280600, Pavir.8KG225900, Pavir.2KG530900, Pavir.2NG487400, Pavir.4KG089100, Pavir.2KG543200, Pavir.6KG017200, Pavir.1NG467100,
Pavir.5KG563600, Pavir.1KG423900, Pavir.4NG089300, Pavir.1NG478800, Pavir.9NG459800, Pavir.6NG147300, Pavir.5KG276800, Pavir.J212600, Pavir.5NG367600, Pavir.4NG125800, Pavir.2KG081100, Pavir.6NG065900, Pavir.6NG103400, Pavir.8NG231000, Pavir.9KG138000, Pavir.7KG270600, Pavir.2NG632600, Pavir.4KG358400, Pavir.3NG166000, Pavir.8KG087300, Pavir.4NG275800, Pavir.J120300, Pavir.7NG213600, Pavir.1NG141100, Pavir.3NG257300,
Pavir.7KG355300, Pavir.1NG173000, Pavir.9KG231800, Pavir.9KG612400, Pavir.5KG480700, Pavir.4NG332200, Pavir.9NG297100, Pavir.5KG120800, Pavir.9KG160700, Pavir.9KG076800, Pavir.3KG491400, Pavir.9NG020300, Pavir.1NG180700, Pavir.6KG400700, Pavir.J034300, Pavir.5KG562000, Pavir.9NG260100, Pavir.3KG258400, Pavir.2KG326200, Pavir.5KG379000, Pavir.2NG041000, Pavir.9KG359700, Pavir.5KG304400, Pavir.1NG464300, Pavir.7NG303900,
Pavir.3KG201200, Pavir.3KG206700, Pavir.1NG531800, Pavir.6NG263300, Pavir.2KG251900, Pavir.2KG228200, Pavir.2NG526900, Pavir.7NG386700, Pavir.7KG212500, Pavir.J194000, Pavir.9KG536400, Pavir.2NG450200, Pavir.4KG055500, Pavir.8KG363700, Pavir.3KG023000, Pavir.4KG021600, Pavir.7KG426800, Pavir.6NG154100, Pavir.8NG178000, Pavir.1NG105900, Pavir.J429000, Pavir.7NG426400, Pavir.5NG227300, Pavir.3KG404400, Pavir.6KG184000,
Pavir.6KG221800, Pavir.9KG457500, Pavir.9KG464800, Pavir.1NG204100, Pavir.2KG194000, Pavir.7KG080700, Pavir.5NG232800, Pavir.1KG535300, Pavir.3NG180400, Pavir.1NG158000, Pavir.8KG039600, Pavir.1NG226600, Pavir.2KG175300, Pavir.J118000, Pavir.6KG326000, Pavir.9NG440000, Pavir.9NG535200, Pavir.4KG228900, Pavir.J455300, Pavir.2KG250000, Pavir.4NG180600, Pavir.8NG172800, Pavir.2KG042900, Pavir.4NG256900, Pavir.1NG455300,
Pavir.6NG169000, Pavir.1NG341100, Pavir.9KG031200, Pavir.J125300, Pavir.1NG453600, Pavir.4KG003800, Pavir.2KG295500, Pavir.8NG329900, Pavir.7NG389900, Pavir.3KG302100, Pavir.3KG407700, Pavir.5KG292700, Pavir.8KG371000, Pavir.7KG098900, Pavir.4KG300000, Pavir.2KG061600, Pavir.2NG167600, Pavir.8NG049600, Pavir.2KG436900, Pavir.2KG528900, Pavir.5KG500900, Pavir.8KG067800, Pavir.7KG066100, Pavir.2KG010900, Pavir.5NG447200,
Pavir.2KG356800, Pavir.2NG235200, Pavir.7NG382200, Pavir.5NG272600, Pavir.8KG038600, Pavir.5NG143600, Pavir.1NG280100, Pavir.9KG293000, Pavir.1KG405200, Pavir.6NG173900, Pavir.8NG093600, Pavir.1NG237000, Pavir.9KG317500, Pavir.9KG138800, Pavir.2NG000200, Pavir.J596700, Pavir.4NG155700, Pavir.6NG026100, Pavir.7KG279100, Pavir.7NG025100, Pavir.8KG357800, Pavir.4KG262700, Pavir.1NG544900, Pavir.5NG065500, Pavir.7KG196200,
Pavir.9KG383100, Pavir.6KG122200, Pavir.5KG276900, Pavir.2NG086500, Pavir.5NG049200, Pavir.2NG263300, Pavir.9NG739000, Pavir.2KG238000, Pavir.1KG324600, Pavir.8KG264000, Pavir.4NG121000, Pavir.1KG306600, Pavir.5KG299300, Pavir.4NG122600, Pavir.4KG158400, Pavir.9KG528700, Pavir.7KG037600, Pavir.2NG041900, Pavir.7KG291100, Pavir.1KG116500, Pavir.4KG313500, Pavir.2NG320900, Pavir.8NG241600, Pavir.6NG088100, Pavir.5KG695000,
Pavir.6KG298700, Pavir.1KG444600, Pavir.7KG379000, Pavir.9NG687200, Pavir.1KG012400, Pavir.9NG754500, Pavir.1KG541300, Pavir.8KG213300, Pavir.3KG482500, Pavir.1NG036300, Pavir.8KG142900, Pavir.6NG173700, Pavir.5KG124300, Pavir.9KG340100, Pavir.8KG180700, Pavir.9NG549300, Pavir.3KG501900, Pavir.8KG129900, Pavir.2KG503600, Pavir.3KG042200, Pavir.4KG339600, Pavir.8KG104600, Pavir.9NG041400, Pavir.9KG121100, Pavir.1NG307100,
Pavir.7NG218400, Pavir.9NG558600, Pavir.8NG190000, Pavir.5NG089300, Pavir.7KG010800, Pavir.3KG491000, Pavir.3KG323300, Pavir.9NG005400, Pavir.6NG349100, Pavir.8NG333400, Pavir.J296100, Pavir.7NG133300, Pavir.7KG215100, Pavir.1KG077100, Pavir.8NG282600, Pavir.8NG334900, Pavir.8KG243200, Pavir.6KG078000, Pavir.2NG545600, Pavir.3KG415800, Pavir.7NG020300, Pavir.3KG434500, Pavir.9KG642700, Pavir.4NG172500, Pavir.6KG087900,
Pavir.9KG014400, Pavir.7KG366000, Pavir.3KG546600, Pavir.2KG576800, Pavir.3NG302700, Pavir.5KG562700, Pavir.1NG212900, Pavir.5NG144400, Pavir.9NG363200, Pavir.3NG090600, Pavir.7KG371300, Pavir.9KG142000, Pavir.9NG624000, Pavir.7KG094700, Pavir.3NG080300, Pavir.5NG262200, Pavir.1KG434600, Pavir.5KG772100, Pavir.2KG509700, Pavir.9NG018400, Pavir.1KG518000, Pavir.1KG268100, Pavir.J489600, Pavir.2NG270300, Pavir.6KG279000,
Pavir.4KG297400, Pavir.3KG335600, Pavir.2NG193600, Pavir.9NG771200, Pavir.2NG352700, Pavir.2KG440700, Pavir.2KG596000, Pavir.6NG352300, Pavir.6KG165300, Pavir.8NG105100, Pavir.1KG529100, Pavir.5NG218800, Pavir.8NG069200, Pavir.5NG347300, Pavir.8KG062900, Pavir.4KG318900, Pavir.8KG365900, Pavir.5KG387300, Pavir.4KG045500, Pavir.4KG082700, Pavir.7KG102000, Pavir.9NG568100, Pavir.7KG224200, Pavir.2KG374100, Pavir.9KG236200,
Pavir.9KG033700, Pavir.9NG814000, Pavir.9NG705900, Pavir.9KG167900, Pavir.5NG304600, Pavir.9NG842000, Pavir.J578400, Pavir.7NG164600, Pavir.9KG050500, Pavir.4KG090600, Pavir.7KG135300, Pavir.7KG099400, Pavir.J690200, Pavir.6NG014300, Pavir.8KG153700, Pavir.8KG280600, Pavir.2KG378500, Pavir.J703900, Pavir.5NG550700, Pavir.3NG260000, Pavir.1NG302900, Pavir.4NG039800, Pavir.6KG199200, Pavir.1NG522000, Pavir.7NG119200,
Pavir.5KG054000, Pavir.3KG324200, Pavir.3KG138600, Pavir.9NG773500, Pavir.1KG540100, Pavir.3NG130600, Pavir.8NG095100, Pavir.3NG203100, Pavir.3NG235400, Pavir.4KG401300, Pavir.6KG029900, Pavir.7KG192400, Pavir.3KG433000, Pavir.5NG561000, Pavir.1KG335800, Pavir.9KG146900, Pavir.7KG141600, Pavir.9NG168000, Pavir.2NG222500, Pavir.7NG365700, Pavir.3NG207800, Pavir.9NG353500, Pavir.1NG055900, Pavir.1KG198400, Pavir.8KG209700,
Pavir.3NG101700, Pavir.8KG184100, Pavir.5KG040600, Pavir.1KG504200, Pavir.9NG829900, Pavir.5KG540300, Pavir.2KG516400, Pavir.4KG116700, Pavir.4KG101200, Pavir.7KG331900, Pavir.6NG065200, Pavir.5NG041100, Pavir.3KG400200, Pavir.7NG397500, Pavir.6KG235200, Pavir.9KG040900, Pavir.1KG202300, Pavir.8KG283100, Pavir.5KG301200, Pavir.3KG197000, Pavir.3NG141800, Pavir.9NG315300, Pavir.2KG318400, Pavir.9NG078800, Pavir.7KG011000,
Pavir.1KG376200, Pavir.8KG043200, Pavir.9NG547500, Pavir.8NG215900, Pavir.9NG374200, Pavir.8KG378500, Pavir.2NG516100, Pavir.4NG248300, Pavir.9NG762800, Pavir.1NG096300, Pavir.2NG424600, Pavir.1NG545000, Pavir.7NG244000, Pavir.4NG262100, Pavir.7KG398900, Pavir.5KG779600, Pavir.5KG037700, Pavir.5KG458500, Pavir.5KG197500, Pavir.5KG075700, Pavir.4NG163900, Pavir.5NG526100, Pavir.4NG334500, Pavir.1NG079600, Pavir.9NG569700,
Pavir.5KG397100, Pavir.1KG251000, Pavir.6NG105100, Pavir.6NG181600, Pavir.9KG013900, Pavir.8NG232300, Pavir.7KG372500, Pavir.2NG413400, Pavir.6KG112800, Pavir.8KG166900, Pavir.3KG513100, Pavir.8KG309200, Pavir.8KG382000, Pavir.5NG186300, Pavir.5KG368900, Pavir.9NG716100, Pavir.8NG164800, Pavir.1KG444300, Pavir.2NG248800, Pavir.7NG202900, Pavir.8NG112400, Pavir.8NG099300, Pavir.4NG022000, Pavir.9NG382500, Pavir.8KG255400,
Pavir.6NG366200, Pavir.5KG719900, Pavir.3NG238200, Pavir.4KG001200, Pavir.2NG310700, Pavir.1NG213900, Pavir.5KG595700, Pavir.5NG074200, Pavir.1KG278400, Pavir.6KG139600, Pavir.1KG390300, Pavir.6NG297100, Pavir.J334000, Pavir.5KG358500, Pavir.J238000, Pavir.2NG365700, Pavir.9NG012100, Pavir.5KG562500, Pavir.4NG213800, Pavir.8KG285200, Pavir.2KG505200, Pavir.9KG386800, Pavir.8KG364000, Pavir.3KG105400, Pavir.3NG162300,
Pavir.9KG151800, Pavir.2KG092100, Pavir.2NG567200, Pavir.5NG213200, Pavir.1NG473400, Pavir.J433400, Pavir.1KG481900, Pavir.6NG308600, Pavir.9KG218200, Pavir.3KG423300, Pavir.8NG350700, Pavir.5NG317000, Pavir.7NG377400, Pavir.5NG276200, Pavir.2NG289100, Pavir.7KG046600, Pavir.5NG615700, Pavir.6NG305000, Pavir.6NG028300, Pavir.5NG342200, Pavir.6NG125800, Pavir.2NG446900, Pavir.9KG169500, Pavir.7KG189600, Pavir.2KG114700,
Pavir.9KG259600, Pavir.8NG118500, Pavir.3KG072100, Pavir.5NG188800, Pavir.6KG345900, Pavir.3KG057000, Pavir.4KG194300, Pavir.5NG367300, Pavir.1KG293900, Pavir.8NG149000, Pavir.2KG512100, Pavir.8KG347000, Pavir.8KG083300, Pavir.5NG195300, Pavir.2KG085900, Pavir.3KG321900, Pavir.2NG367200, Pavir.4NG339200, Pavir.1NG356700, Pavir.8KG334600, Pavir.2NG040300, Pavir.2NG554900, Pavir.4NG105400, Pavir.7KG259800, Pavir.J477800,
Pavir.1KG196600, Pavir.5NG436900, Pavir.7NG210700, Pavir.5KG585400, Pavir.5KG439000, Pavir.2KG183400, Pavir.8NG122300, Pavir.5KG267800, Pavir.9KG168000, Pavir.4KG258100, Pavir.J379500, Pavir.1NG492800, Pavir.4NG303500, Pavir.1NG071700, Pavir.2NG443400, Pavir.4NG100100, Pavir.3KG154800, Pavir.4NG020100, Pavir.2KG299800, Pavir.7KG308300, Pavir.6KG200200, Pavir.1NG481600, Pavir.3NG100100, Pavir.4KG205200, Pavir.9KG401800,
Pavir.7NG428700, Pavir.9NG586100, Pavir.5KG273500, Pavir.9NG819600, Pavir.5KG068200, Pavir.1NG314300, Pavir.5KG358700, Pavir.3NG169500, Pavir.6NG326200, Pavir.5NG384200, Pavir.9KG625700, Pavir.5KG576000, Pavir.1KG120800, Pavir.5KG189900, Pavir.5NG043100, Pavir.1KG166600, Pavir.J555700, Pavir.4KG205000, Pavir.5KG356100, Pavir.6NG243600, Pavir.5KG779000, Pavir.4KG021500, Pavir.6NG194900, Pavir.6KG234400, Pavir.3KG204900
